Organism: Helicobacter didelphidarum. Proteins placed by automatic annotation (unreviewed entries).

Sub-pathway: AMP from ADP
Step 1 of 1: adenylate kinase (EC 2.7.4.3). Genes: adk (CQA53_00765, A0A3D8ISH4)
  AMP + ATP = 2 ADP [RHEA:12973]

Sub-pathway: AMP from adenine
Step 1 of 1: adenine phosphoribosyltransferase (EC 2.4.2.7). Genes: apt (CQA53_00775, A0A3D8IRL8)
  AMP + diphosphate = 5-phospho-alpha-D-ribose 1-diphosphate + adenine [RHEA:16609]

Pathway: AMP biosynthesis via salvage pathway (purine metabolism) in Helicobacter didelphidarum.
